Histidine metabolism in unclassified Muribaculaceae (metagenomic species pangenome msp_0511)
Subsystem of Gut microbiome atlas model msp_0511, a genome-scale metabolic model of unclassified Muribaculaceae (metagenomic species pangenome msp_0511). It holds 7 reactions.
The model file names no subsystems; reactions are grouped by the subsystem or pathway that their identifiers have in BiGG, VMH, KEGG or MetaCyc, so a group may be only a fragment of its pathway.

- ATP + beta-Alanine + L-Histidine → PPi + AMP + Carnosine in the cytosol. L-Histidine:beta-alanine ligase (AMP-forming) (EC 6.3.2.11), no gene assigned.
- L-Histidine ⇌ NH3 + Urocanate in the cytosol. L-Histidine ammonia-lyase (EC 4.3.1.3), no gene assigned.
- H2O + L-histidinol-phosphate → Phosphate + H+ + L-Histidinol in the cytosol. L-Histidinol-phosphate phosphohydrolase (EC 3.1.3.15), no gene assigned.
- 2-Oxoglutarate + L-histidinol-phosphate ⇌ L-Glutamate + imidazole acetol-phosphate in the cytosol. 5-Amino-2-oxopentanoate:2-oxoglutarate aminotransferase (EC 2.6.1.9), no gene assigned.
- ATP + beta-Alanine + 1-Methylhistidine → PPi + AMP + Anserine in the cytosol. N(pai)-Methyl-L-histidine:beta-alanine ligase (AMP-forming) (EC 3.4.13.20, 6.3.2.11), no gene assigned.
- D-erythro-imidazol-glycerol-phosphate → H2O + imidazole acetol-phosphate in the cytosol. D-erythro-1-(Imidazol-4-yl)glycerol 3-phosphate hydro-lyase (EC 4.2.1.19), no gene assigned.
- H2O + NAD + Imidazole acetaldehyde → NADH + 2 H+ + 4-Imidazoleacetate in the cytosol. Imidazole acetaldehyde:NAD+ oxidoreductase (EC 1.2.1.3), no gene assigned.